TGFBI
Organism: Gallus gallus

Receptors in cell-cell communication lists:
- STAB1: listed by ConnectomeDB2025; inferred from the human pair; PMID 36325910
- STAB2: listed by ConnectomeDB2025; inferred from the human pair; PMID 36325910